# Phvul.003G072000 targets

Organism: Phaseolus vulgaris
Source: PlantRegMap
Method: promoter scan with the factor's binding motif, no further support

Genes with the motif in their promoter (953):
Phvul.007G257800, Phvul.002G176600, Phvul.002G062700, Phvul.004G101200, Phvul.010G153100, Phvul.007G278600, Phvul.009G001400, Phvul.007G217900, Phvul.004G022100, Phvul.011G152800, Phvul.008G181200, Phvul.005G010500, Phvul.010G025400, Phvul.002G056900, Phvul.010G055100, Phvul.005G143900, Phvul.007G096600, Phvul.008G087000, Phvul.005G180700, Phvul.009G059000, Phvul.008G242300, Phvul.004G143500, Phvul.007G097500, Phvul.002G157600, Phvul.004G129600,
Phvul.011G090100, Phvul.010G086500, Phvul.010G118000, Phvul.002G271900, Phvul.003G044600, Phvul.006G032700, Phvul.010G053300, Phvul.006G188400, Phvul.007G138300, Phvul.002G087300, Phvul.011G158400, Phvul.002G277100, Phvul.010G124400, Phvul.001G250000, Phvul.010G101900, Phvul.002G261800, Phvul.005G155300, Phvul.008G115300, Phvul.002G278600, Phvul.002G287700, Phvul.003G250700, Phvul.004G035300, Phvul.003G006600, Phvul.004G072500, Phvul.011G178800,
Phvul.011G134900, Phvul.009G218500, Phvul.009G039000, Phvul.001G110800, Phvul.001G103700, Phvul.009G011400, Phvul.006G013700, Phvul.005G014800, Phvul.009G258300, Phvul.009G023100, Phvul.005G134900, Phvul.002G124000, Phvul.005G049100, Phvul.003G161900, Phvul.003G175500, Phvul.006G033600, Phvul.006G058300, Phvul.002G009200, Phvul.009G258200, Phvul.010G081700, Phvul.002G004200, Phvul.007G161200, Phvul.011G096400, Phvul.011G136400, Phvul.009G140400,
Phvul.001G171200, Phvul.001G124300, Phvul.002G278700, Phvul.001G081200, Phvul.003G296600, Phvul.011G011300, Phvul.006G010200, Phvul.008G201600, Phvul.003G166200, Phvul.004G019400, Phvul.003G191300, Phvul.001G133900, Phvul.006G216700, Phvul.008G222500, Phvul.008G074900, Phvul.001G154500, Phvul.005G033000, Phvul.008G284200, Phvul.010G059400, Phvul.004G076600, Phvul.008G238200, Phvul.003G089600, Phvul.006G045100, Phvul.009G132900, Phvul.011G177400,
Phvul.005G115100, Phvul.001G144500, Phvul.003G297200, Phvul.009G162300, Phvul.009G174700, Phvul.009G084500, Phvul.011G204300, Phvul.011G016500, Phvul.010G102200, Phvul.007G171700, Phvul.008G280700, Phvul.006G210400, Phvul.008G094900, Phvul.002G093000, Phvul.008G176700, Phvul.006G086700, Phvul.009G101900, Phvul.010G146400, Phvul.011G113700, Phvul.008G035800, Phvul.008G035600, Phvul.002G152300, Phvul.011G035900, Phvul.008G228000, Phvul.007G073600,
Phvul.003G273500, Phvul.009G137800, Phvul.002G245300, Phvul.011G139700, Phvul.011G073200, Phvul.002G263700, Phvul.002G303500, Phvul.007G024500, Phvul.003G172500, Phvul.002G056400, Phvul.011G056100, Phvul.008G239700, Phvul.007G251500, Phvul.010G005200, Phvul.008G086700, Phvul.001G227500, Phvul.002G288700, Phvul.005G096300, Phvul.004G014700, Phvul.005G084500, Phvul.001G210200, Phvul.009G119300, Phvul.004G035500, Phvul.009G024200, Phvul.008G124600,
Phvul.003G080800, Phvul.007G174500, Phvul.008G054800, Phvul.008G035700, Phvul.006G208500, Phvul.009G011700, Phvul.006G192100, Phvul.003G257800, Phvul.006G185500, Phvul.003G076800, Phvul.003G130800, Phvul.009G082300, Phvul.008G114600, Phvul.006G179800, Phvul.011G110500, Phvul.004G005200, Phvul.002G033200, Phvul.009G178600, Phvul.003G214400, Phvul.009G211100, Phvul.008G136300, Phvul.002G138400, Phvul.009G197500, Phvul.001G164700, Phvul.001G219000,
Phvul.003G212700, Phvul.001G111700, Phvul.011G131000, Phvul.008G230100, Phvul.001G047700, Phvul.005G012100, Phvul.004G089400, Phvul.009G131900, Phvul.011G100300, Phvul.003G123900, Phvul.008G128700, Phvul.001G222300, Phvul.009G033200, Phvul.001G218200, Phvul.010G114300, Phvul.005G133000, Phvul.003G271400, Phvul.001G081000, Phvul.006G067700, Phvul.007G020800, Phvul.009G207200, Phvul.001G196000, Phvul.003G084300, Phvul.007G226200, Phvul.010G095400,
Phvul.001G080300, Phvul.007G166200, Phvul.010G050500, Phvul.003G147200, Phvul.003G204400, Phvul.006G113000, Phvul.003G149200, Phvul.002G037800, Phvul.002G146500, Phvul.007G066700, Phvul.005G117500, Phvul.002G230300, Phvul.007G084100, Phvul.009G245200, Phvul.005G000400, Phvul.010G060000, Phvul.005G178500, Phvul.011G020700, Phvul.008G052100, Phvul.001G070600, Phvul.008G290700, Phvul.003G196900, Phvul.011G000600, Phvul.003G086900, Phvul.005G056200,
Phvul.011G025600, Phvul.008G097200, Phvul.011G168400, Phvul.004G068900, Phvul.006G079100, Phvul.002G246000, Phvul.003G287400, Phvul.008G090700, Phvul.007G159000, Phvul.009G013100, Phvul.006G160800, Phvul.003G268200, Phvul.007G024600, Phvul.006G190600, Phvul.011G164900, Phvul.009G019400, Phvul.007G196800, Phvul.003G168700, Phvul.007G137000, Phvul.005G173000, Phvul.005G156800, Phvul.002G323000, Phvul.002G158700, Phvul.004G070000, Phvul.007G092600,
Phvul.008G004300, Phvul.007G135600, Phvul.002G141600, Phvul.002G039000, Phvul.001G051100, Phvul.001G119800, Phvul.005G177400, Phvul.005G048500, Phvul.008G086000, Phvul.011G078900, Phvul.001G157800, Phvul.008G018300, Phvul.005G082800, Phvul.011G091400, Phvul.001G252600, Phvul.011G087100, Phvul.005G097100, Phvul.003G006700, Phvul.007G219100, Phvul.010G055800, Phvul.002G051000, Phvul.009G104100, Phvul.009G075500, Phvul.002G214400, Phvul.010G043100,
Phvul.006G129700, Phvul.004G120500, Phvul.002G285700, Phvul.001G140900, Phvul.001G177800, Phvul.002G316300, Phvul.007G002600, Phvul.009G203300, Phvul.004G091100, Phvul.011G146700, Phvul.006G006200, Phvul.007G042200, Phvul.011G135600, Phvul.003G193200, Phvul.006G107300, Phvul.007G219000, Phvul.010G018600, Phvul.002G232500, Phvul.002G319100, Phvul.010G082400, Phvul.005G136300, Phvul.009G131000, Phvul.002G303400, Phvul.006G121500, Phvul.010G029200,
Phvul.L005400, Phvul.011G194200, Phvul.009G155100, Phvul.005G112200, Phvul.007G139400, Phvul.007G268000, Phvul.008G146500, Phvul.001G154400, Phvul.008G018100, Phvul.003G179000, Phvul.001G167600, Phvul.003G107400, Phvul.010G156900, Phvul.002G003900, Phvul.011G062100, Phvul.001G042500, Phvul.007G242400, Phvul.010G006800, Phvul.001G189500, Phvul.003G156700, Phvul.002G200300, Phvul.008G171700, Phvul.010G129700, Phvul.001G087400, Phvul.011G034500,
Phvul.010G118900, Phvul.001G105000, Phvul.002G055200, Phvul.004G144700, Phvul.003G207000, Phvul.003G123800, Phvul.004G070900, Phvul.001G164900, Phvul.006G018000, Phvul.004G076700, Phvul.010G059000, Phvul.004G169100, Phvul.001G073300, Phvul.003G165900, Phvul.005G177800, Phvul.007G023000, Phvul.006G198800, Phvul.002G267000, Phvul.005G014600, Phvul.004G018200, Phvul.010G099400, Phvul.009G254200, Phvul.002G306100, Phvul.007G259400, Phvul.007G078200,
Phvul.003G172400, Phvul.009G146800, Phvul.005G106600, Phvul.009G077400, Phvul.001G171400, Phvul.003G105300, Phvul.007G125300, Phvul.008G223400, Phvul.003G006000, Phvul.002G007900, Phvul.002G079500, Phvul.006G000300, Phvul.001G242400, Phvul.009G114700, Phvul.009G203500, Phvul.001G044500, Phvul.009G167700, Phvul.008G282500, Phvul.007G087700, Phvul.007G169500, Phvul.002G180500, Phvul.003G088500, Phvul.003G254900, Phvul.011G010400, Phvul.009G077800,
Phvul.001G177700, Phvul.002G067700, Phvul.011G117100, Phvul.005G013700, Phvul.006G155400, Phvul.002G152500, Phvul.001G012800, Phvul.009G167400, Phvul.011G053800, Phvul.005G082700, Phvul.003G296900, Phvul.006G158400, Phvul.006G093200, Phvul.010G157900, Phvul.010G013800, Phvul.009G091900, Phvul.008G172800, Phvul.009G184700, Phvul.005G166800, Phvul.010G145600, Phvul.002G317500, Phvul.009G254700, Phvul.003G070600, Phvul.003G118400, Phvul.003G097200,
Phvul.007G077400, Phvul.009G239300, Phvul.002G217200, Phvul.003G162700, Phvul.005G062500, Phvul.001G209600, Phvul.011G096900, Phvul.011G115700, Phvul.008G141200, Phvul.009G148200, Phvul.003G167900, Phvul.007G094900, Phvul.006G220800, Phvul.009G073000, Phvul.L008700, Phvul.008G088200, Phvul.001G192800, Phvul.007G034800, Phvul.005G163000, Phvul.003G149300, Phvul.008G255200, Phvul.011G148000, Phvul.001G128200, Phvul.006G064500, Phvul.005G009700,
Phvul.010G090400, Phvul.003G114400, Phvul.002G307000, Phvul.007G254400, Phvul.008G180700, Phvul.006G171000, Phvul.010G121700, Phvul.009G060400, Phvul.003G240300, Phvul.007G229700, Phvul.008G127800, Phvul.005G098900, Phvul.009G130200, Phvul.011G131500, Phvul.011G123300, Phvul.002G168500, Phvul.001G177600, Phvul.010G149300, Phvul.001G103300, Phvul.009G092900, Phvul.006G187600, Phvul.007G065300, Phvul.003G258800, Phvul.003G278700, Phvul.002G287100,
Phvul.001G053700, Phvul.009G240500, Phvul.005G062800, Phvul.007G217000, Phvul.005G092500, Phvul.004G035600, Phvul.004G025300, Phvul.002G151300, Phvul.009G078000, Phvul.010G000600, Phvul.003G044900, Phvul.003G024900, Phvul.003G061300, Phvul.001G067100, Phvul.006G021700, Phvul.008G173800, Phvul.002G235600, Phvul.011G164200, Phvul.007G266200, Phvul.003G191500, Phvul.007G252800, Phvul.007G156900, Phvul.007G243500, Phvul.011G111300, Phvul.004G137200,
Phvul.L004100, Phvul.007G120100, Phvul.011G164300, Phvul.003G127400, Phvul.006G102900, Phvul.009G031700, Phvul.007G099400, Phvul.002G044500, Phvul.002G040800, Phvul.009G098100, Phvul.002G102400, Phvul.001G248900, Phvul.009G025200, Phvul.002G306800, Phvul.009G078600, Phvul.008G178000, Phvul.007G205900, Phvul.011G168500, Phvul.006G178400, Phvul.003G292400, Phvul.005G085500, Phvul.009G164100, Phvul.011G150300, Phvul.009G057400, Phvul.002G053300,
Phvul.011G182700, Phvul.011G139900, Phvul.005G069800, Phvul.011G163200, Phvul.004G048400, Phvul.011G125300, Phvul.002G104100, Phvul.006G028600, Phvul.001G168900, Phvul.003G031500, Phvul.001G180500, Phvul.009G073400, Phvul.011G154400, Phvul.002G039200, Phvul.002G066500, Phvul.007G116900, Phvul.005G072800, Phvul.001G213100, Phvul.001G212900, Phvul.001G065100, Phvul.005G008700, Phvul.011G143900, Phvul.001G268300, Phvul.007G101200, Phvul.006G121300,
Phvul.001G216800, Phvul.005G178600, Phvul.005G157000, Phvul.009G001600, Phvul.001G172300, Phvul.008G270500, Phvul.009G222600, Phvul.010G104700, Phvul.L003800, Phvul.011G006700, Phvul.007G001400, Phvul.002G088200, Phvul.003G066500, Phvul.L002500, Phvul.005G071100, Phvul.005G166700, Phvul.002G031400, Phvul.002G269000, Phvul.002G263300, Phvul.008G047500, Phvul.011G109700, Phvul.010G101800, Phvul.009G153300, Phvul.002G331100, Phvul.001G267000,
Phvul.011G127300, Phvul.003G005900, Phvul.002G019900, Phvul.001G018800, Phvul.009G013900, Phvul.010G065100, Phvul.010G143900, Phvul.010G147200, Phvul.001G204500, Phvul.003G147500, Phvul.004G123100, Phvul.008G228100, Phvul.011G172700, Phvul.005G033200, Phvul.008G166000, Phvul.003G026500, Phvul.008G280000, Phvul.003G185800, Phvul.002G121700, Phvul.009G059700, Phvul.011G139000, Phvul.010G158400, Phvul.003G176400, Phvul.009G167800, Phvul.003G237600,
Phvul.011G014700, Phvul.004G099700, Phvul.005G020700, Phvul.003G202000, Phvul.009G014400, Phvul.006G127100, Phvul.007G118500, Phvul.009G086500, Phvul.002G317600, Phvul.007G247600, Phvul.004G154000, Phvul.005G122700, Phvul.003G213600, Phvul.007G065900, Phvul.006G200100, Phvul.002G188800, Phvul.008G162400, Phvul.009G200800, Phvul.009G226000, Phvul.007G169200, Phvul.003G216500, Phvul.009G173600, Phvul.007G200700, Phvul.006G204400, Phvul.001G251200,
Phvul.009G226200, Phvul.003G240800, Phvul.008G265600, Phvul.002G088700, Phvul.002G020600, Phvul.008G112700, Phvul.001G050500, Phvul.008G114000, Phvul.008G179800, Phvul.010G069100, Phvul.010G022000, Phvul.008G036400, Phvul.009G085100, Phvul.005G053800, Phvul.007G059600, Phvul.L005800, Phvul.002G171900, Phvul.011G149300, Phvul.011G185400, Phvul.011G159200, Phvul.001G072200, Phvul.010G059300, Phvul.011G037300, Phvul.008G083700, Phvul.001G093300,
Phvul.008G232700, Phvul.011G062500, Phvul.001G129400, Phvul.007G176700, Phvul.010G081800, Phvul.002G158200, Phvul.007G136400, Phvul.011G080600, Phvul.004G064700, Phvul.003G077800, Phvul.011G107900, Phvul.002G209000, Phvul.007G160500, Phvul.002G140000, Phvul.001G082000, Phvul.007G126900, Phvul.003G202500, Phvul.002G163900, Phvul.004G085300, Phvul.011G167700, Phvul.011G049300, Phvul.010G009500, Phvul.008G242700, Phvul.011G036500, Phvul.008G196900,
Phvul.006G104600, Phvul.005G008200, Phvul.007G076000, Phvul.002G161800, Phvul.004G095600, Phvul.009G229800, Phvul.010G153200, Phvul.009G198600, Phvul.002G045600, Phvul.002G130400, Phvul.010G007600, Phvul.009G243600, Phvul.010G113500, Phvul.006G031300, Phvul.001G210300, Phvul.006G131700, Phvul.001G008300, Phvul.011G106500, Phvul.001G053000, Phvul.008G180600, Phvul.002G166200, Phvul.010G054800, Phvul.009G072900, Phvul.011G008400, Phvul.009G255000,
Phvul.001G235800, Phvul.005G177300, Phvul.001G253300, Phvul.008G121000, Phvul.009G021700, Phvul.006G110000, Phvul.005G172300, Phvul.008G201500, Phvul.006G136300, Phvul.003G222400, Phvul.011G031000, Phvul.007G273800, Phvul.009G139900, Phvul.007G122400, Phvul.001G010700, Phvul.011G065800, Phvul.002G242600, Phvul.006G008200, Phvul.011G099300, Phvul.008G046900, Phvul.006G116200, Phvul.003G042300, Phvul.009G184200, Phvul.003G047400, Phvul.003G175800,
Phvul.009G201800, Phvul.002G237900, Phvul.011G210300, Phvul.005G035600, Phvul.007G090800, Phvul.006G218100, Phvul.001G023500, Phvul.005G043600, Phvul.010G128600, Phvul.008G015500, Phvul.001G145900, Phvul.002G165900, Phvul.001G023400, Phvul.005G026000, Phvul.002G152700, Phvul.007G054300, Phvul.003G198700, Phvul.002G048400, Phvul.009G109500, Phvul.007G088800, Phvul.001G033700, Phvul.008G123400, Phvul.001G236500, Phvul.009G255300, Phvul.001G265700,
Phvul.011G128900, Phvul.009G088100, Phvul.003G089800, Phvul.005G151400, Phvul.001G251000, Phvul.005G051400, Phvul.002G059700, Phvul.010G086900, Phvul.005G108100, Phvul.001G194800, Phvul.008G215700, Phvul.008G104300, Phvul.002G124900, Phvul.006G138000, Phvul.003G113400, Phvul.006G006400, Phvul.004G102500, Phvul.004G028900, Phvul.004G079300, Phvul.009G020400, Phvul.011G198600, Phvul.009G204300, Phvul.009G169700, Phvul.004G125500, Phvul.008G054200,
Phvul.007G244700, Phvul.001G219200, Phvul.L008200, Phvul.001G107500, Phvul.002G315000, Phvul.002G182600, Phvul.001G061800, Phvul.003G056300, Phvul.006G125200, Phvul.005G146700, Phvul.001G255300, Phvul.007G096100, Phvul.011G047400, Phvul.005G147100, Phvul.007G262500, Phvul.009G112800, Phvul.008G193600, Phvul.006G019500, Phvul.002G295600, Phvul.007G148200, Phvul.006G201300, Phvul.001G167300, Phvul.002G058100, Phvul.010G112400, Phvul.011G117400,
Phvul.007G178700, Phvul.006G063700, Phvul.011G046600, Phvul.002G333600, Phvul.002G105700, Phvul.002G009500, Phvul.005G089600, Phvul.007G128100, Phvul.010G157100, Phvul.002G286800, Phvul.009G153900, Phvul.005G158700, Phvul.003G273800, Phvul.003G155400, Phvul.004G132700, Phvul.003G110300, Phvul.002G018600, Phvul.009G134500, Phvul.005G022500, Phvul.005G184600, Phvul.009G141800, Phvul.004G156300, Phvul.005G087500, Phvul.006G076600, Phvul.006G055600,
Phvul.008G121100, Phvul.006G017600, Phvul.005G123400, Phvul.002G331600, Phvul.002G099600, Phvul.001G025300, Phvul.001G115800, Phvul.005G124500, Phvul.003G116000, Phvul.011G032000, Phvul.008G005200, Phvul.007G232700, Phvul.001G045300, Phvul.009G002400, Phvul.004G072000, Phvul.003G126400, Phvul.007G107700, Phvul.001G226900, Phvul.001G084200, Phvul.009G203200, Phvul.001G202400, Phvul.003G019700, Phvul.007G021200, Phvul.002G136300, Phvul.011G060700,
Phvul.009G211200, Phvul.003G066600, Phvul.005G023800, Phvul.001G207100, Phvul.007G240300, Phvul.006G188200, Phvul.001G050600, Phvul.006G086800, Phvul.011G048400, Phvul.003G257400, Phvul.009G040000, Phvul.009G127300, Phvul.002G073200, Phvul.001G098600, Phvul.005G076600, Phvul.009G160200, Phvul.006G018600, Phvul.005G134800, Phvul.001G077800, Phvul.011G033900, Phvul.006G139100, Phvul.002G230100, Phvul.005G059200, Phvul.009G159200, Phvul.008G041400,
Phvul.004G014800, Phvul.002G265700, Phvul.011G194900, Phvul.003G162000, Phvul.006G200200, Phvul.003G218700, Phvul.003G091800, Phvul.003G282000, Phvul.001G024700, Phvul.011G144100, Phvul.004G069600, Phvul.008G291800, Phvul.009G218000, Phvul.008G140500, Phvul.008G152600, Phvul.009G128900, Phvul.006G183000, Phvul.006G141700, Phvul.011G071600, Phvul.003G290000, Phvul.011G134200, Phvul.008G139800, Phvul.006G218600, Phvul.008G084000, Phvul.002G231100,
Phvul.004G057300, Phvul.007G174700, Phvul.003G267700, Phvul.005G070700, Phvul.001G076800, Phvul.002G285000, Phvul.003G011000, Phvul.002G115300, Phvul.009G022500, Phvul.002G272100, Phvul.005G025500, Phvul.007G218000, Phvul.006G135000, Phvul.011G076100, Phvul.001G067500, Phvul.008G274100, Phvul.L007400, Phvul.008G155600, Phvul.010G079000, Phvul.008G013400, Phvul.006G095500, Phvul.011G200400, Phvul.L005700, Phvul.009G061200, Phvul.010G158900,
Phvul.006G203300, Phvul.002G296100, Phvul.002G228300, Phvul.008G076400, Phvul.001G024400, Phvul.003G094000, Phvul.006G023700, Phvul.010G132200, Phvul.009G031500, Phvul.006G160000, Phvul.007G248100, Phvul.009G083500, Phvul.010G112900, Phvul.001G182400, Phvul.010G033500, Phvul.011G163000, Phvul.005G149500, Phvul.009G246000, Phvul.011G025500, Phvul.010G002900, Phvul.010G048800, Phvul.006G017900, Phvul.007G156600, Phvul.006G078900, Phvul.004G133900,
Phvul.011G072100, Phvul.007G173300, Phvul.007G059200, Phvul.004G109600, Phvul.004G118000, Phvul.002G305900, Phvul.002G144000, Phvul.002G169800, Phvul.003G192900, Phvul.010G061400, Phvul.001G001300, Phvul.008G252900, Phvul.007G197400, Phvul.006G034000, Phvul.003G292300, Phvul.010G087200, Phvul.003G108000, Phvul.003G055900, Phvul.008G257000, Phvul.008G250000, Phvul.007G096700, Phvul.001G192000, Phvul.011G199300, Phvul.010G079800, Phvul.005G074100,
Phvul.008G274300, Phvul.010G045300, Phvul.005G125200
